Pathway: Folate biosynthesis - Rhodoluna lacicola
KEGG pathway rla00790
Organism: Rhodoluna lacicola (Prokaryotes > Bacteria > Actinomycetota > Rhodoluna)
Genes are placed on KEGG's reference pathway by orthology. The organism may not use every step.
Class: Metabolism > Metabolism of cofactors and vitamins

Tetrahydrofolate biosynthesis, GTP => THF (module M00126, partly present):
1. GTP => Formamidopyrimidine nucleoside triphosphate. GTP + H2O <=> Formamidopyrimidine nucleoside triphosphate (R00428, EC 3.5.4.16). Catalysed by GTP cyclohydrolase IA: Rhola_00001620.
2. Formamidopyrimidine nucleoside triphosphate => 2,5-Diaminopyrimidine nucleoside triphosphate. Formamidopyrimidine nucleoside triphosphate + H2O <=> 2,5-Diaminopyrimidine nucleoside triphosphate + Formate (R05046, EC 3.5.4.16). Catalysed by GTP cyclohydrolase IA: Rhola_00001620.
3. 2,5-Diaminopyrimidine nucleoside triphosphate <=> 2,5-Diamino-6-(5'-triphosphoryl-3',4'-trihydroxy-2'-oxopentyl)-amino-4-oxopyrimidine (R05048, EC 3.5.4.16). Catalysed by GTP cyclohydrolase IA: Rhola_00001620.
4. 2,5-Diamino-6-(5'-triphosphoryl-3',4'-trihydroxy-2'-oxopentyl)-amino-4-oxopyrimidine => 7,8-Dihydroneopterin 3'-triphosphate. 7,8-Dihydroneopterin 3'-triphosphate + H2O <=> 2,5-Diamino-6-(5'-triphosphoryl-3',4'-trihydroxy-2'-oxopentyl)-amino-4-oxopyrimidine (R04639, EC 3.5.4.16). Catalysed by GTP cyclohydrolase IA: Rhola_00001620.
5. 7,8-Dihydroneopterin 3'-triphosphate => Dihydroneopterin phosphate. Reaction R04638. No gene is listed for this step.
6. Dihydroneopterin phosphate => 7,8-Dihydroneopterin. Reaction R04621. No gene is listed for this step.
7. 7,8-Dihydroneopterin => 6-(Hydroxymethyl)-7,8-dihydropterin. 7,8-Dihydroneopterin <=> Glycolaldehyde + 6-(Hydroxymethyl)-7,8-dihydropterin (R03504, EC 4.1.2.25). Catalysed by 7,8-dihydroneopterin aldolase/epimerase/oxygenase: Rhola_00001640.
8. 6-(Hydroxymethyl)-7,8-dihydropterin => 6-Hydroxymethyl-7,8-dihydropterin diphosphate. ATP + 6-(Hydroxymethyl)-7,8-dihydropterin <=> AMP + 6-Hydroxymethyl-7,8-dihydropterin diphosphate (R03503, EC 2.7.6.3). Catalysed by 2-amino-4-hydroxy-6-hydroxymethyldihydropteridine diphosphokinase: Rhola_00001650.
9. From the product of step 7: 6-(Hydroxymethyl)-7,8-dihydropterin => Dihydropteroate. 6-(Hydroxymethyl)-7,8-dihydropterin + 4-Aminobenzoate <=> Dihydropteroate + H2O (R03066, EC 2.5.1.15). Catalysed by dihydropteroate synthase: Rhola_00001630.
10. From the product of step 8: 6-Hydroxymethyl-7,8-dihydropterin diphosphate => Dihydropteroate. 6-Hydroxymethyl-7,8-dihydropterin diphosphate + 4-Aminobenzoate <=> Diphosphate + Dihydropteroate (R03067, EC 2.5.1.15). Catalysed by dihydropteroate synthase: Rhola_00001630.
11. Dihydropteroate => Dihydrofolate. ATP + Dihydropteroate + L-Glutamate <=> ADP + Orthophosphate + Dihydrofolate (R02237, EC 6.3.2.12, 6.3.2.17). Catalysed by dihydrofolate synthase / folylpolyglutamate synthase: Rhola_00005840.
12. Dihydrofolate <=> Tetrahydrofolate. Reaction R00936 or R00939. No gene is listed for this step.

Further reactions:
GTP => 2,5-Diamino-6-(5-phospho-D-ribosylamino)pyrimidin-4(3H)-one. GTP + 4 H2O <=> Formate + 2,5-Diamino-6-(5-phospho-D-ribosylamino)pyrimidin-4(3H)-one + 2 Orthophosphate (R00425, EC 3.5.4.25). Catalysed by 3,4-dihydroxy 2-butanone 4-phosphate synthase / GTP cyclohydrolase II: Rhola_00011620.
7,8-Dihydroneopterin => 7,8-Dihydroxanthopterin. 7,8-Dihydroneopterin + Oxygen <=> 7,8-Dihydroxanthopterin + Formate + Glycolaldehyde (R11037, EC 1.13.11.81). Catalysed by 7,8-dihydroneopterin aldolase/epimerase/oxygenase: Rhola_00001640.
7,8-Dihydroneopterin <=> 7,8-Dihydromonapterin (R11073, EC 5.1.99.8). Catalysed by 7,8-dihydroneopterin aldolase/epimerase/oxygenase: Rhola_00001640.
Tetrahydrofolate <=> THF-L-glutamate. ATP + Tetrahydrofolate + L-Glutamate <=> ADP + Orthophosphate + THF-L-glutamate (R00942, EC 6.3.2.17). Catalysed by dihydrofolate synthase / folylpolyglutamate synthase: Rhola_00005840.
Chorismate => 4-Amino-4-deoxychorismate. Chorismate + L-Glutamine <=> 4-Amino-4-deoxychorismate + L-Glutamate (R01716, EC 2.6.1.85). Catalysed by para-aminobenzoate synthetase component II: Rhola_00000380; para-aminobenzoate synthetase component I: Rhola_00006060.
THF-polyglutamate <=> THF-polyglutamate. ATP + THF-polyglutamate(n) + L-Glutamate <=> ADP + Orthophosphate + THF-polyglutamate(n+1) (R04241, EC 6.3.2.17). Catalysed by dihydrofolate synthase / folylpolyglutamate synthase: Rhola_00005840.
